IMP biosynthesis via salvage pathway in Arthrobacter crusticola

Class: Purine metabolism. Proteins placed by automatic annotation (unreviewed entries).

Sub-pathway: IMP from hypoxanthine
Step 1 of 1: hypoxanthine phosphoribosyltransferase (EC 2.4.2.8). Genes: hpt (E2F48_12740, A0A4R5TUG4)
  IMP + diphosphate = hypoxanthine + 5-phospho-alpha-D-ribose 1-diphosphate [RHEA:17973]
  GMP + diphosphate = guanine + 5-phospho-alpha-D-ribose 1-diphosphate [RHEA:25424]
